1D-myo-inositol hexakisphosphate biosynthesis III (Spirodela polyrrhiza)

Organism: Cucumis melo
Source: MuskmelonCyc enzyme list, placed on PMN pathways by enzyme name (computationally predicted pathway/genome database)

Steps:
1. D-glucopyranose 6-phosphate => 1D-myo-inositol 3-monophosphate (EC 5.5.1.4; MYO-INOSITOL-1-PHOSPHATE-SYNTHASE-RXN)
   enzyme: inositol-3-phosphate synthase, encoded by MELO3C017581.2, MELO3C007774.2
2. myo-inositol + ATP => H+ + 1D-myo-inositol 3-monophosphate + ADP (EC 2.7.1.64; MYO-INOSITOL-1-KINASE-RXN)
   enzyme: myo-inositol 3-kinase, encoded by MELO3C020550.2
3. 1D-myo-inositol 3-monophosphate + ATP => H+ + D-myo-inositol (3,4)-bisphosphate + ADP (RXN-7202)
   no enzyme is linked to this step in the database
   follows step 1
4. D-myo-inositol (3,4)-bisphosphate + ATP => H+ + D-myo-inositol (3,4,6)-trisphosphate + ADP (RXN-7203)
   no enzyme is linked to this step in the database
5. D-myo-inositol (3,4,6)-trisphosphate + ATP => H+ + D-myo-inositol (3,4,5,6)-tetrakisphosphate + ADP (RXN-7204)
   no enzyme is linked to this step in the database
6. D-myo-inositol (3,4,5,6)-tetrakisphosphate + ATP => H+ + D-myo-inositol 1,3,4,5,6-pentakisphosphate + ADP (EC 2.7.1.134; 2.7.1.134-RXN)
   enzyme: inositol-tetrakisphosphate 1-kinase, encoded by MELO3C013840.2, MELO3C021867.2, MELO3C021870.2, MELO3C011119.2
7. ATP + D-myo-inositol 1,3,4,5,6-pentakisphosphate => ADP + phytate + H+ (EC 2.7.1.158; RXN-7163)
   enzyme: inositol-1,3,4,5,6-pentakisphosphate 2-kinase, encoded by MELO3C013840.2, MELO3C010962.2, MELO3C003426.2, MELO3C003802.2

Genes (10): MELO3C017581.2, MELO3C007774.2, MELO3C020550.2, MELO3C013840.2, MELO3C021867.2, MELO3C021870.2, MELO3C011119.2, MELO3C010962.2, MELO3C003426.2, MELO3C003802.2

Identifier: PWY-4661
Synonyms: lipid-independent phytic acid biosynthesis; lipid-independent InsP6 biosynthesis; lipid-independent phytate biosynthesis; hexakisphosphate biosynthesis (lipid-independent); phytate biosynthesis
Pathway class: Phytate Biosynthesis
Linked pathways: myo-inositol -> myo-inositol biosynthesis
Evidence in the reference record: computational

Summary (from the reference record of this pathway):
General Information: Phytate (phytic acid) is the most abundant myo-inositol phosphate (hexakisphosphate) in plant cells. Phytate serves as a storage form of myo-inositol, phosphate and mineral nutrients for utilization during seed germination and seedling growth. It is deposited within single-membrane storage organelles referred to as protein bodies and is usually present as mixed complexes with minerals (K+, Mg2+, Ca2+, Fe2+, Zn2+) known as phytin [PMID 11590064, 8744268]. Up to 80% of the total seed phosphorus is stored in phytin [PMID 15700415]. Although phytate is found in large quantities in seeds, it is also present in other plant tissues and organs such as pollen, roots, tuber and turions (for review see [PMID 14568069]). The potential of phytate to form very stable complexes with mineral and proteins confers upon this molecule its notorious antinutritional properties. Humans and monogastric animals lack the hydrolytic phytases in their digestive tract. Therefore, the high concentrations of phytate in food grains and its ability to chelate mineral cations compromise mineral absorption. Undigested phytate in animal waste also contributes to eutrophication and environmental phosphorus pollution [PMID 11590064, 11906835]. Currently, little is known of the biosynthesis of phytate. There appears to be several routes of synthesis: a lipid-dependent route which uses Ins(1,4,5)P3 produced from phosphatidylinositol 4,5-biphosphate hydrolysis by phospholipase C, and a lipid-independent route relying on the phosphorylation of myo-inositol or Ins(3)P. This Pathway in Plants: To date the biosynthesis of phytate following this pathway has only been fully reported in the aquatic monocotyledonous plant Spirodela polyrhiza [PMID 8660287] and differs from that reported in the slime mould Dictyostelium discoideum (which goes via Ins(3,4,5)P3 instead of Ins(3,4,6)P3 in this pathway). The sequence of conversions from Ins(3)P1 to phytate has been evidenced by feeding radiolabeled inositol phosphates to Spirodela polyrhiza. No enzymes are available for this organism. Several enzymes have been characterized in maize where this pathway is likely to occur [PMID 15237968, 12586875, 15918884]. Ins(3)P1 can be obtained from two different routes: the conversion of glucose-6-phosphate or myo-inositol. The first reaction is performed by an Ins(3)P1 synthase (MIPS) [PMID 15237968]. The second reaction is catalyzed by a myo-inositol kinase [PMID 15918884]. The enzymes allowing the conversion of Ins(3)P1 to phytate in this pathway have not been characterized in great detail as yet. However a myo-inositol polyphosphate kinase has been detected in maize which phosphorylates Ins(3,4,5,6)P4. Unfortunately, the exact nature of the kinase activity of this enzyme is not yet know as the reaction product have not been characterized [PMID 12586875].
